# Tryptophan metabolism - Streptococcus constellatus subsp. pharyngis C232
KEGG pathway scon00380
Organism: Streptococcus constellatus subsp. pharyngis C232 (Prokaryotes > Bacteria > Bacilli > Streptococcus)
Genes are placed on KEGG's reference pathway by orthology. The organism may not use every step.
Class: Metabolism > Amino acid metabolism

Reactions:
2-Oxoadipate => Glutaryl-CoA. 2-Oxoadipate + CoA + NAD+ <=> Glutaryl-CoA + CO2 + NADH + H+ (R01933, EC 1.2.1.-). Catalysed by dihydrolipoyl dehydrogenase: acoL (SCRE_0864).
Glutaryl-CoA => Crotonoyl-CoA. Glutaryl-CoA + Electron-transferring flavoprotein <=> Crotonoyl-CoA + Reduced electron-transferring flavoprotein + CO2 (R02488, EC 1.3.8.6). Catalysed by glutaryl-CoA dehydrogenase: SCRE_0886.
Acetoacetyl-CoA => Acetyl-CoA. 2 Acetyl-CoA <=> CoA + Acetoacetyl-CoA (R00238, EC 2.3.1.9). Catalysed by acetyl-CoA C-acetyltransferase: SCRE_0884.
